Molybdopterin biosynthesis in Desulfoglaeba alkanexedens ALDC

Class: Cofactor biosynthesis. Proteins placed by automatic annotation (unreviewed entries).

Member: molybdopterin synthase (EC 2.8.1.12). Genes: FDQ92_03470 (A0A4P8L666)
  2 [molybdopterin-synthase sulfur-carrier protein]-C-terminal-Gly-aminoethanethioate + cyclic pyranopterin phosphate + H2O = molybdopterin + 2 [molybdopterin-synthase sulfur-carrier protein]-C-terminal Gly-Gly + 2 H(+) [RHEA:26333]
Member: molybdopterin adenylyltransferase (EC 2.7.7.75). Genes: FDQ92_00885 (A0A4P8KZI8)
  molybdopterin + ATP + H(+) = adenylyl-molybdopterin + diphosphate [RHEA:31331]
Member: molybdopterin molybdotransferase (EC 2.10.1.1). Genes: FDQ92_08475 (A0A4P8L2Y2), FDQ92_10235 (A0A4P8L3I0), FDQ92_09730 (A0A4P8L3X3)
  adenylyl-molybdopterin + molybdate = Mo-molybdopterin + AMP + H(+) [RHEA:35047]
Member: GTP 3',8-cyclase (EC 4.1.99.22). Genes: moaA (FDQ92_14275, A0A4P8L5C7)
  GTP + AH2 + S-adenosyl-L-methionine = (8S)-3',8-cyclo-7,8-dihydroguanosine 5'-triphosphate + 5'-deoxyadenosine + L-methionine + A + H(+) [RHEA:49576]
Member: cyclic pyranopterin monophosphate synthase (EC 4.6.1.17). Genes: moaC (FDQ92_06435, A0A4P8L1U2)
  (8S)-3',8-cyclo-7,8-dihydroguanosine 5'-triphosphate = cyclic pyranopterin phosphate + diphosphate [RHEA:49580]
Other members. Genes: FDQ92_04730 (A0A4V1ERG3)
